Klebsiella pneumoniae NH34
==========================

Carbohydrate-active enzymes of this genome, by CAZy family (locus or protein name [GenBank protein]).
Taxonomy ID: 573
Lineage: cellular organisms; Bacteria; Pseudomonadati; Pseudomonadota; Gammaproteobacteria; Enterobacterales; Enterobacteriaceae; Klebsiella; complex; Klebsiella pneumoniae
Glycoside Hydrolases (GH) in 68 proteins; GlycosylTransferases (GT) in 44 proteins; Polysaccharide Lyases (PL) in 1 proteins; Carbohydrate Esterases (CE) in 5 proteins; Carbohydrate-Binding Modules (CBM) in 13 proteins

GH1
  EJC76_14660 [QAZ96796.1]
  EJC76_07825 [QAZ95619.1]
  EJC76_13085 [QAZ96513.1]
  EJC76_15705 [QAZ96983.1]
  EJC76_28475 [QAZ99199.1]
  EJC76_16145 [QAZ97062.1]
  EJC76_11800 [QAZ96286.1]
  EJC76_14750 [QAZ96813.1]
GH2
  EJC76_04390 [QAZ95002.1]
  EJC76_05875 [QAZ95263.1]
GH3
  EJC76_03040 [QAZ94761.1]
  EJC76_11760 (BglX) [QAZ96279.1]
GH4
  EJC76_22975 [QAZ98248.1]
  EJC76_04325 [QAZ94990.1]
  EJC76_20060 [QAZ97750.1]
  EJC76_22255 [QAZ98123.1]
  EJC76_19675 [QAZ97686.1]
  EJC76_03920 [QAZ94915.1]
GH5+CBM35
  EJC76_14755 [QAZ96814.1]
GH8
  EJC76_18965 [QAZ97565.1]
  EJC76_19005 [QAZ97572.1]
GH13
  EJC76_19260 [QAZ97615.1]
  EJC76_10725 [QAZ96108.1]
  EJC76_22985 (TreC) [QAZ98250.1]
  EJC76_07155 [QAZ95496.1]
GH18
  EJC76_03745 [QAZ94886.1]
GH19
  EJC76_13745 [QAZ96636.1]
GH23
  EJC76_23995 [QAZ98417.1]
  EJC76_09750 [QAZ95940.1]
  EJC76_13510 (MltF) [QAZ96591.1]
  EJC76_16420 (MltC) [QAZ99468.1]
  EJC76_21935 [QAZ98064.1]
GH23+CBM50+CBM50
  EJC76_25165 [QAZ98623.1]
GH24
  EJC76_10350 [QAZ96044.1]
  EJC76_03500 [QAZ94843.1]
GH31
  EJC76_28505 [QAZ99203.1]
  EJC76_19685 [QAZ97688.1]
GH32
  EJC76_15765 [QAZ99461.1]
  EJC76_26665 [QAZ98889.1]
GH36
  EJC76_20685 [QAZ97860.1]
GH37
  EJC76_09740 [QAZ95938.1]
GH42
  EJC76_22790 [QAZ98213.1]
  EJC76_26255 [QAZ98816.1]
GH43
  EJC76_24590 [QAZ98524.1]
GH43+CBM91
  EJC76_23315 [QAZ98303.1]
  EJC76_16575 [QAZ97136.1]
GH53
  EJC76_26250 [QAZ98815.1]
GH77
  EJC76_18410 [QAZ97465.1]
GH78
  EJC76_07435 [QAZ95546.1]
  EJC76_07085 [QAZ95483.1]
GH102
  EJC76_15260 [QAZ96904.1]
GH103
  EJC76_14575 [QAZ96780.1]
GH105
  EJC76_10560 [QAZ96082.1]
GH108
  EJC76_05295 [QAZ95162.1]
GH186
  EJC76_02820 [QAZ99335.1]
  EJC76_07735 [QAZ95601.1]
GHnc
  EJC76_02045 [QAZ94593.1]
  EJC76_10990 [QAZ96146.1]
  EJC76_19255 [QAZ97614.1]
  EJC76_00150 [QAZ94280.1]
  EJC76_04535 (fragment) [QAZ95027.1]
  EJC76_04540 (fragment) [QAZ95028.1]
  EJC76_02995 (YceG) [QAZ94753.1]
GT2
  EJC76_18975 [QAZ99489.1]
  EJC76_19385 [QAZ97635.1]
  EJC76_18715 [QAZ97522.1]
  EJC76_22305 (PgaC) [QAZ98133.1]
  EJC76_11365 [QAZ96209.1]
  EJC76_19460 [QAZ97649.1]
  EJC76_11345 [QAZ96206.1]
  EJC76_19450 [QAZ97647.1]
  EJC76_02825 (MdoH) [QAZ94726.1]
GT4
  EJC76_11450 [QAZ96226.1]
  EJC76_19440 [QAZ97645.1]
  EJC76_11455 [QAZ96227.1]
  EJC76_19445 [QAZ97646.1]
  EJC76_11350 (fragment) [QAZ96207.1]
  EJC76_02405 [QAZ94657.1]
GT4+GT2
  EJC76_23295 [QAZ98300.1]
GT5
  EJC76_18455 (GlgA) [QAZ97473.1]
GT9
  EJC76_19435 (RfaQ) [QAZ97644.1]
  EJC76_03635 [QAZ94865.1]
  EJC76_19405 (RfaF) [QAZ97639.1]
  EJC76_19425 (fragment) [QAZ97642.1]
  EJC76_19410 (RfaC) [QAZ97640.1]
GT19
  EJC76_25010 [QAZ98602.1]
GT20
  EJC76_10575 [QAZ96085.1]
GT26
  EJC76_21175 [QAZ97940.1]
GT28
  EJC76_24490 (MurG) [QAZ98506.1]
GT30
  EJC76_19455 [QAZ97648.1]
GT35
  EJC76_18450 [QAZ97472.1]
  EJC76_02460 [QAZ94666.1]
GT51
  EJC76_24850 [QAZ98572.1]
  EJC76_18315 [QAZ97447.1]
  EJC76_13340 [QAZ96559.1]
  EJC76_17510 [QAZ97298.1]
GT56
  EJC76_21165 [QAZ97938.1]
GT73
  EJC76_19415 [QAZ97641.1]
GT83
  EJC76_18700 [QAZ97519.1]
GT111+GT8
  EJC76_11375 [QAZ96211.1]
GT119
  EJC76_24485 (FtsW) [QAZ98505.1]
  EJC76_27515 (RodA) [QAZ99041.1]
GT120
  EJC76_21170 [QAZ97939.1]
GT121
  EJC76_19420 [QAZ99495.1]
GTnc
  EJC76_11445 [QAZ96225.1]
PL22
  EJC76_15790 [QAZ96999.1]
CE4
  EJC76_06875 (PuuE) [QAZ95446.1]
CE4+GH153
  EJC76_22310 (PgaB) [QAZ98134.1]
CE8
  EJC76_28145 [QAZ99135.1]
CE9
  EJC76_27680 [QAZ99060.1]
CE11
  EJC76_24520 [QAZ98511.1]
CBM34+GH13
  EJC76_25795 [QAZ98733.1]
CBM41+CBM48+GH13
  EJC76_24835 (PulA) [QAZ98570.1]
CBM48+GH13
  EJC76_18465 (GlgX) [QAZ97475.1]
  EJC76_18470 [QAZ97476.1]
CBM50
  EJC76_10120 (MepM) [QAZ96002.1]
  EJC76_16055 [QAZ97045.1]
  EJC76_14940 (NlpD) [QAZ96848.1]
  EJC76_06545 (LysM) [QAZ95382.1]